Pathway: Inositol phosphate metabolism - Brassica oleracea (wild cabbage)
KEGG pathway boe00562
Organism: Brassica oleracea (wild cabbage) (Eukaryotes > Plants > Eudicots > Mustard family)
Projected from a reference pathway through KEGG orthologs, so not all of it need apply to this organism.
Class: Metabolism > Carbohydrate metabolism

Inositol phosphate metabolism, Ins(1,3,4)P3 => phytate (module M00132, complete in this genome):
(1) 1D-myo-Inositol 1,3,4-trisphosphate => 1D-myo-Inositol 1,3,4,6-tetrakisphosphate. ATP + 1D-myo-Inositol 1,3,4-trisphosphate <=> ADP + 1D-myo-Inositol 1,3,4,6-tetrakisphosphate (R03429, EC 2.7.1.159). Catalysed by inositol-1,3,4-trisphosphate 5/6-kinase / inositol-tetrakisphosphate 1-kinase: 106307058, 106313146, 106324602, 106329077, 106331834, 106333305; inositol-1,3,4-trisphosphate 5/6-kinase: 106342161.
(2) 1D-myo-Inositol 1,3,4,6-tetrakisphosphate => 1D-myo-Inositol 1,3,4,5,6-pentakisphosphate. ATP + 1D-myo-Inositol 1,3,4,6-tetrakisphosphate <=> ADP + 1D-myo-Inositol 1,3,4,5,6-pentakisphosphate (R03478, EC 2.7.1.140). Catalysed by inositol-polyphosphate multikinase: 106306009, 106313593, 106318708.
(3) 1D-myo-Inositol 1,3,4,5,6-pentakisphosphate => Phytic acid. Phytic acid + ADP <=> 1D-myo-Inositol 1,3,4,5,6-pentakisphosphate + ATP (R05202, EC 2.7.1.158). Catalysed by inositol-pentakisphosphate 2-kinase: 106312425, 106313402.

Inositol phosphate metabolism, PI=> PIP2 => Ins(1,4,5)P3 => Ins(1,3,4,5)P4 (module M00130, partly present):
(1) 1-Phosphatidyl-D-myo-inositol => 1-Phosphatidyl-1D-myo-inositol 4-phosphate. ATP + 1-Phosphatidyl-D-myo-inositol <=> ADP + 1-Phosphatidyl-1D-myo-inositol 4-phosphate (R03361, EC 2.7.1.67). Catalysed by phosphatidylinositol 4-kinase A: 106294640, 106300024; phosphatidylinositol 4-kinase B: 106324870, 106334883.
(2) 1-Phosphatidyl-1D-myo-inositol 4-phosphate => 1-Phosphatidyl-D-myo-inositol 4,5-bisphosphate. ATP + 1-Phosphatidyl-1D-myo-inositol 4-phosphate <=> ADP + 1-Phosphatidyl-D-myo-inositol 4,5-bisphosphate (R03469, EC 2.7.1.68). Catalysed by 1-phosphatidylinositol-4-phosphate 5-kinase: 106293971, 106294811, 106294887, 106295373, 106307351, 106307687, 106310543, 106310958, 106314044, 106318718, 106327223, 106329309, 106332640, 106333009, 106340540, 106340581.
(3) 1-Phosphatidyl-D-myo-inositol 4,5-bisphosphate => D-myo-Inositol 1,4,5-trisphosphate. 1-Phosphatidyl-D-myo-inositol 4,5-bisphosphate + H2O <=> D-myo-Inositol 1,4,5-trisphosphate + 1,2-Diacyl-sn-glycerol (R03435, EC 3.1.4.11). Catalysed by phosphatidylinositol phospholipase C, delta: 106295989, 106306062, 106309743, 106312862, 106315740, 106318851, 106322487, 106322918, 106324915, 106329744, 106332875, 106337350, 106340600, 106340743.
(4) D-myo-Inositol 1,4,5-trisphosphate => 1D-myo-Inositol 1,3,4,5-tetrakisphosphate. Reaction R03433. No gene is listed for this step.

Further reactions:
1D-myo-Inositol 1,3,4,5-tetrakisphosphate => 1D-myo-Inositol 1,3,4-trisphosphate. 1D-myo-Inositol 1,3,4,5-tetrakisphosphate + H2O <=> 1D-myo-Inositol 1,3,4-trisphosphate + Orthophosphate (R03430, EC 3.1.3.56). Catalysed by type I inositol polyphosphate 5-phosphatase IP5P1/2: 106301332, 106305414, 106343353.
1D-myo-Inositol 1,3,4-trisphosphate => D-myo-Inositol 3,4-bisphosphate. 1D-myo-Inositol 1,3,4-trisphosphate + H2O <=> D-myo-Inositol 3,4-bisphosphate + Orthophosphate (R03427, EC 3.1.3.57). Catalysed by 3'(2'), 5'-bisphosphate nucleotidase / inositol polyphosphate 1-phosphatase: 106327641, 106328745, 106331533, 106335719.
1D-myo-Inositol 3-phosphate => myo-Inositol. 1D-myo-Inositol 3-phosphate + H2O <=> myo-Inositol + Orthophosphate (R01187, EC 3.1.3.25). Catalysed by myo-inositol-1(or 4)-monophosphatase: 106307850, 106343092; inositol-phosphate phosphatase / L-galactose 1-phosphate phosphatase: 106293897, 106332503; inositol-phosphate phosphatase / L-galactose 1-phosphate phosphatase / histidinol-phosphatase: 106336071.
1-Phosphatidyl-D-myo-inositol => Inositol 1-phosphate. 1-Phosphatidyl-D-myo-inositol + H2O <=> Inositol 1-phosphate + 1,2-Diacyl-sn-glycerol (R03332, EC 3.1.4.11, 3.1.4.3). Catalysed by phospholipase C: 106293041, 106295442, 106308215, 106315255, 106337025; phosphatidylinositol phospholipase C, delta: 106295989, 106306062, 106309743, 106312862, 106315740, 106318851, 106322487, 106322918, 106324915, 106329744, 106332875, 106337350, 106340600, 106340743.
Inositol 1-phosphate => myo-Inositol. Inositol 1-phosphate + H2O <=> myo-Inositol + Orthophosphate (R01185, EC 3.1.3.25). Catalysed by myo-inositol-1(or 4)-monophosphatase: 106307850, 106343092; inositol-phosphate phosphatase / L-galactose 1-phosphate phosphatase: 106293897, 106332503; inositol-phosphate phosphatase / L-galactose 1-phosphate phosphatase / histidinol-phosphatase: 106336071.
3-Oxopropanoate => Acetyl-CoA. 3-Oxopropanoate + CoA + NAD+ <=> Acetyl-CoA + CO2 + NADH + H+ (R00705, EC 1.2.1.18, 1.2.1.27). Catalysed by malonate-semialdehyde dehydrogenase (acetylating) / methylmalonate-semialdehyde dehydrogenase: 106319113.
3-Oxopropanoate => Acetyl-CoA. 3-Oxopropanoate + CoA + NADP+ <=> Acetyl-CoA + CO2 + NADPH + H+ (R00706, EC 1.2.1.18). Catalysed by malonate-semialdehyde dehydrogenase (acetylating) / methylmalonate-semialdehyde dehydrogenase: 106319113.
Glycerone phosphate => D-Glyceraldehyde 3-phosphate. D-Glyceraldehyde 3-phosphate <=> Glycerone phosphate (R01015, EC 5.3.1.1). Catalysed by triosephosphate isomerase (TIM): 106309146, 106311593, 106342294, 106342295, 106342575.
myo-Inositol => D-Glucuronate. myo-Inositol + Oxygen <=> D-Glucuronate + H2O (R01184, EC 1.13.99.1). Catalysed by inositol oxygenase: 106293096, 106302120, 106306052, 106313856, 106326219.
myo-Inositol => 1-Phosphatidyl-D-myo-inositol. CDP-diacylglycerol + myo-Inositol <=> CMP + 1-Phosphatidyl-D-myo-inositol (R01802, EC 2.7.8.11). Catalysed by CDP-diacylglycerol--inositol 3-phosphatidyltransferase: 106298712, 106324976, 106328647.
1-Phosphatidyl-D-myo-inositol => 1-Phosphatidyl-1D-myo-inositol 3-phosphate. ATP + 1-Phosphatidyl-D-myo-inositol <=> ADP + 1-Phosphatidyl-1D-myo-inositol 3-phosphate (R03362, EC 2.7.1.137). Catalysed by phosphatidylinositol 3-kinase: 106319020.
1-Phosphatidyl-1D-myo-inositol 3-phosphate => 1-Phosphatidyl-D-myo-inositol. 1-Phosphatidyl-1D-myo-inositol 3-phosphate + H2O <=> 1-Phosphatidyl-D-myo-inositol + Orthophosphate (R03363, EC 3.1.3.67). Catalysed by phosphatidylinositol-3,4,5-trisphosphate 3-phosphatase and dual-specificity protein phosphatase PTEN: 106295859, 106302130, 106315248, 106319858, 106330305, 106342631.
Phosphatidylinositol-3,4,5-trisphosphate => 1-Phosphatidyl-D-myo-inositol 4,5-bisphosphate. Phosphatidylinositol-3,4,5-trisphosphate + H2O <=> 1-Phosphatidyl-D-myo-inositol 4,5-bisphosphate + Orthophosphate (R04513, EC 3.1.3.67). Catalysed by phosphatidylinositol-3,4,5-trisphosphate 3-phosphatase and dual-specificity protein phosphatase PTEN: 106295859, 106302130, 106315248, 106319858, 106330305, 106342631.
1-Phosphatidyl-1D-myo-inositol 3-phosphate => 1-Phosphatidyl-1D-myo-inositol 3,5-bisphosphate. ATP + 1-Phosphatidyl-1D-myo-inositol 3-phosphate <=> ADP + 1-Phosphatidyl-1D-myo-inositol 3,5-bisphosphate (R05802, EC 2.7.1.150). Catalysed by 1-phosphatidylinositol-3-phosphate 5-kinase: 106300016, 106300099, 106303808, 106317226, 106327004, 106334573.
1-Phosphatidyl-1D-myo-inositol 3,5-bisphosphate => 1-Phosphatidyl-1D-myo-inositol 5-phosphate. 1-Phosphatidyl-1D-myo-inositol 3,5-bisphosphate + H2O <=> 1-Phosphatidyl-1D-myo-inositol 5-phosphate + Orthophosphate (R10928, EC 3.1.3.95). Catalysed by myotubularin-related protein 1/2: 106294954, 106319129, 106325643.
1-Phosphatidyl-1D-myo-inositol 3,5-bisphosphate => 1-Phosphatidyl-1D-myo-inositol 3-phosphate. 1-Phosphatidyl-1D-myo-inositol 3,5-bisphosphate + H2O <=> 1-Phosphatidyl-1D-myo-inositol 3-phosphate + Orthophosphate (R12124, EC 3.1.3.-). Catalysed by phosphatidylinositol 3,5-bisphosphate 5-phosphatase: 106295295, 106295931, 106306727, 106307243, 106308251, 106309314, 106312136, 106318828, 106327630, 106335256, 106341115.
1-Phosphatidyl-1D-myo-inositol 4-phosphate => 1-Phosphatidyl-D-myo-inositol. 1-Phosphatidyl-1D-myo-inositol 4-phosphate + H2O <=> 1-Phosphatidyl-D-myo-inositol + Orthophosphate (R11680, EC 3.1.3.-). Catalysed by phosphatidylinositol 4-phosphatase: 106307364, 106318678, 106322457.
myo-Inositol => 1D-myo-Inositol 3-phosphate. ATP + myo-Inositol <=> ADP + 1D-myo-Inositol 3-phosphate (R07279, EC 2.7.1.64). Catalysed by 1D-myo-inositol 3-kinase: 106319435, 106329767.
D-myo-Inositol 1,4,5-trisphosphate => 1D-myo-Inositol 1,4-bisphosphate. D-myo-Inositol 1,4,5-trisphosphate + H2O <=> 1D-myo-Inositol 1,4-bisphosphate + Orthophosphate (R03394, EC 3.1.3.56). Catalysed by type I inositol polyphosphate 5-phosphatase IP5P1/2: 106301332, 106305414, 106343353.
1D-myo-Inositol 1,4-bisphosphate => myo-Inositol 4-phosphate. 1D-myo-Inositol 1,4-bisphosphate + H2O <=> myo-Inositol 4-phosphate + Orthophosphate (R03393, EC 3.1.3.57). Catalysed by 3'(2'), 5'-bisphosphate nucleotidase / inositol polyphosphate 1-phosphatase: 106327641, 106328745, 106331533, 106335719.
myo-Inositol 4-phosphate => myo-Inositol. myo-Inositol 4-phosphate + H2O <=> myo-Inositol + Orthophosphate (R01186, EC 3.1.3.25). Catalysed by myo-inositol-1(or 4)-monophosphatase: 106307850, 106343092; inositol-phosphate phosphatase / L-galactose 1-phosphate phosphatase: 106293897, 106332503; inositol-phosphate phosphatase / L-galactose 1-phosphate phosphatase / histidinol-phosphatase: 106336071.
D-myo-Inositol 1,4,5-trisphosphate => 1D-myo-Inositol 1,4,5,6-tetrakisphosphate. ATP + D-myo-Inositol 1,4,5-trisphosphate <=> ADP + 1D-myo-Inositol 1,4,5,6-tetrakisphosphate (R05800, EC 2.7.1.151). Catalysed by inositol-polyphosphate multikinase: 106306009, 106313593, 106318708.
1D-myo-Inositol 1,4,5,6-tetrakisphosphate => 1D-myo-Inositol 1,3,4,5,6-pentakisphosphate. ATP + 1D-myo-Inositol 1,4,5,6-tetrakisphosphate <=> ADP + 1D-myo-Inositol 1,3,4,5,6-pentakisphosphate (R05801, EC 2.7.1.151). Catalysed by inositol-polyphosphate multikinase: 106306009, 106313593, 106318708.
1D-myo-Inositol 1,3,4,5-tetrakisphosphate => D-myo-Inositol 1,4,5-trisphosphate. 1D-myo-Inositol 1,3,4,5-tetrakisphosphate + H2O <=> D-myo-Inositol 1,4,5-trisphosphate + Orthophosphate (R03434, EC 3.1.3.62). Catalysed by multiple inositol-polyphosphate phosphatase / 2,3-bisphosphoglycerate 3-phosphatase: 106295822, 106312044.
1D-myo-Inositol 1,3,4-trisphosphate => 1D-myo-Inositol 1,3,4,5-tetrakisphosphate. ATP + 1D-myo-Inositol 1,3,4-trisphosphate <=> ADP + 1D-myo-Inositol 1,3,4,5-tetrakisphosphate (R03428, EC 2.7.1.159). Catalysed by inositol-1,3,4-trisphosphate 5/6-kinase / inositol-tetrakisphosphate 1-kinase: 106307058, 106313146, 106324602, 106329077, 106331834, 106333305; inositol-1,3,4-trisphosphate 5/6-kinase: 106342161.
Phytic acid => 1-Diphosinositol pentakisphosphate. ATP + Phytic acid <=> ADP + 1-Diphosinositol pentakisphosphate (R05799, EC 2.7.4.24). Catalysed by inositol-hexakisphosphate/diphosphoinositol-pentakisphosphate 1-kinase: 106316584, 106332032, 106334855, 106343128.
5-PP-InsP5 => 1D-myo-Inositol 1,5-bis(diphosphate) 2,3,4,6-tetrakisphosphate. ATP + 5-PP-InsP5 <=> ADP + 1D-myo-Inositol 1,5-bis(diphosphate) 2,3,4,6-tetrakisphosphate (R08964, EC 2.7.4.24). Catalysed by inositol-hexakisphosphate/diphosphoinositol-pentakisphosphate 1-kinase: 106316584, 106332032, 106334855, 106343128.
1D-myo-Inositol 3,4,5,6-tetrakisphosphate <=> 1D-myo-Inositol 1,3,4,5,6-pentakisphosphate. ATP + 1D-myo-Inositol 3,4,5,6-tetrakisphosphate <=> ADP + 1D-myo-Inositol 1,3,4,5,6-pentakisphosphate (R03479, EC 2.7.1.134). Catalysed by inositol-1,3,4-trisphosphate 5/6-kinase / inositol-tetrakisphosphate 1-kinase: 106307058, 106313146, 106324602, 106329077, 106331834, 106333305.

Modules complete in this genome:
Inositol phosphate metabolism, Ins(1,3,4)P3 => phytate (M00132)
UDP-GlcA biosynthesis, myo-inositol => GlcA => UDP-GlcA (M00994)
